Pinene, camphor and geraniol degradation - Burkholderia thailandensis E254
KEGG pathway bthe00907
Organism: Burkholderia thailandensis E254 (Prokaryotes > Bacteria > Betaproteobacteria > Burkholderia)
Genes are placed on KEGG's reference pathway by orthology. The organism may not use every step.
Class: Metabolism > Metabolism of terpenoids and polyketides

Reactions:
  Geranoyl-CoA => 3-(4-Methylpent-3-en-1-yl)pent-2-enedioyl-CoA. ATP + Geranoyl-CoA + HCO3- <=> ADP + Orthophosphate + 3-(4-Methylpent-3-en-1-yl)pent-2-enedioyl-CoA (R03494, EC 6.4.1.5). Catalysed by geranyl-CoA carboxylase alpha subunit: BTN_5075; geranyl-CoA carboxylase beta subunit: BTN_5078.
  3-(4-Methylpent-3-en-1-yl)pent-2-enedioyl-CoA => 3-Hydroxy-3-(4-methylpent-3-en-1-yl)glutaryl-CoA. 3-Hydroxy-3-(4-methylpent-3-en-1-yl)glutaryl-CoA <=> 3-(4-Methylpent-3-en-1-yl)pent-2-enedioyl-CoA + H2O (R03493, EC 4.2.1.57). Catalysed by isohexenylglutaconyl-CoA hydratase: BTN_5076.
  3-Hydroxy-3-(4-methylpent-3-en-1-yl)glutaryl-CoA => 7-Methyl-3-oxo-6-octenoyl-CoA. 3-Hydroxy-3-(4-methylpent-3-en-1-yl)glutaryl-CoA <=> 7-Methyl-3-oxo-6-octenoyl-CoA + Acetate (R08090, EC 4.1.3.4). Catalysed by hydroxymethylglutaryl-CoA lyase: BTN_1326.
  7-Methyl-3-oxo-6-octenoyl-CoA => 5-Methylhex-4-enoyl-CoA. 7-Methyl-3-oxo-6-octenoyl-CoA + CoA <=> 5-Methylhex-4-enoyl-CoA + Acetyl-CoA (R08091, EC 2.3.1.16). Catalysed by acetyl-CoA acyltransferase: BTN_1579, BTN_2943.
  (2E)-5-Methylhexa-2,4-dienoyl-CoA => 3-Hydroxy-5-methylhex-4-enoyl-CoA. (2E)-5-Methylhexa-2,4-dienoyl-CoA + H2O <=> 3-Hydroxy-5-methylhex-4-enoyl-CoA (R08093, EC 4.2.1.17). Catalysed by enoyl-CoA hydratase: BTN_598; 3-hydroxyacyl-CoA dehydrogenase / enoyl-CoA hydratase / 3-hydroxybutyryl-CoA epimerase: BTN_1086.
  3-Hydroxy-5-methylhex-4-enoyl-CoA => 5-Methyl-3-oxo-4-hexenoyl-CoA. 3-Hydroxy-5-methylhex-4-enoyl-CoA + NAD+ <=> 5-Methyl-3-oxo-4-hexenoyl-CoA + NADH + H+ (R08094, EC 1.1.1.35). Catalysed by 3-hydroxyacyl-CoA dehydrogenase / enoyl-CoA hydratase / 3-hydroxybutyryl-CoA epimerase: BTN_1086.
  5-Methyl-3-oxo-4-hexenoyl-CoA => 3-Methylcrotonyl-CoA. 5-Methyl-3-oxo-4-hexenoyl-CoA + CoA <=> 3-Methylcrotonyl-CoA + Acetyl-CoA (R08095, EC 2.3.1.16). Catalysed by acetyl-CoA acyltransferase: BTN_1579, BTN_2943.
  cis-2-Methyl-5-isopropylhexa-2,5-dienoyl-CoA => 3-Hydroxy-2,6-dimethyl-5-methylene-heptanoyl-CoA. cis-2-Methyl-5-isopropylhexa-2,5-dienoyl-CoA + H2O <=> 3-Hydroxy-2,6-dimethyl-5-methylene-heptanoyl-CoA (R06411, EC 4.2.1.17). Catalysed by enoyl-CoA hydratase: BTN_598; 3-hydroxyacyl-CoA dehydrogenase / enoyl-CoA hydratase / 3-hydroxybutyryl-CoA epimerase: BTN_1086.
  trans-2-Methyl-5-isopropylhexa-2,5-dienoyl-CoA => 3-Hydroxy-2,6-dimethyl-5-methylene-heptanoyl-CoA. trans-2-Methyl-5-isopropylhexa-2,5-dienoyl-CoA + H2O <=> 3-Hydroxy-2,6-dimethyl-5-methylene-heptanoyl-CoA (R06412, EC 4.2.1.17). Catalysed by enoyl-CoA hydratase: BTN_598; 3-hydroxyacyl-CoA dehydrogenase / enoyl-CoA hydratase / 3-hydroxybutyryl-CoA epimerase: BTN_1086.
  Links (R)-(+)-Citronellal and Citronellate. (R)-(+)-Citronellal + NAD+ + H2O <=> Citronellate + NADH + H+ (R08087, EC 1.2.1.-). Catalysed by citronellol/citronellal dehydrogenase: BTN_5079.
  Citronellyl-CoA => Geranoyl-CoA. Citronellyl-CoA + Acceptor <=> Geranoyl-CoA + Reduced acceptor (R08089, EC 1.3.99.-). Catalysed by citronellyl-CoA dehydrogenase: BTN_5077.
  Links (S)-(-)-Citronellal and Citronellate. (S)-(-)-Citronellal + NAD+ + H2O <=> Citronellate + NADH + H+ (R08096, EC 1.2.1.-). Catalysed by citronellol/citronellal dehydrogenase: BTN_5079.
  Links beta-Citronellol and (R)-(+)-Citronellal. beta-Citronellol + NAD+ <=> (R)-(+)-Citronellal + NADH + H+ (R10125, EC 1.1.1.-). Catalysed by citronellol/citronellal dehydrogenase: BTN_5079.
  Links (-)-Citronellol and (S)-(-)-Citronellal. (-)-Citronellol + NAD+ <=> (S)-(-)-Citronellal + NADH + H+ (R10126, EC 1.1.1.-). Catalysed by citronellol/citronellal dehydrogenase: BTN_5079.
